# Protein translocation > nucleus > nuclear pore complex (NPC) > outer ring > scaffold nucleoporin (RAE1)

Organism: Lotus japonicus
Source: MapMan bin assignment (MapMan store resource 543)

Genes assigned to this bin (3):
- lotjagi2g1v0285300
- lotjagi6g1v0354700
- lotjagi3g1v0351500

Identifier: 23.5.1.1.9
Parent bin: Protein translocation > nucleus > nuclear pore complex (NPC) > outer ring
